Organism: Indibacter alkaliphilus LW1. Proteins placed by automatic annotation (unreviewed entries).

Sub-pathway: IMP from 5-formamido-1-(5-phospho-D-ribosyl)imidazole-4-carboxamide
Step 1 of 1: IMP cyclohydrolase (EC 3.5.4.10); phosphoribosylaminoimidazolecarboxamide formyltransferase (EC 2.1.2.3). Genes: purH (A33Q_0083, S2DNG0)
  IMP + H2O = 5-formamido-1-(5-phospho-D-ribosyl)imidazole-4-carboxamide [RHEA:18445]
  (6R)-10-formyltetrahydrofolate + 5-amino-1-(5-phospho-beta-D-ribosyl)imidazole-4-carboxamide = 5-formamido-1-(5-phospho-D-ribosyl)imidazole-4-carboxamide + (6S)-5,6,7,8-tetrahydrofolate [RHEA:22192]

Sub-pathway: N(1)-(5-phospho-D-ribosyl)glycinamide from 5-phospho-alpha-D-ribose 1-diphosphate
Step 2 of 2: phosphoribosylamine--glycine ligase (EC 6.3.4.13). Genes: purD (A33Q_1847, S2DDD8)
  5-phospho-beta-D-ribosylamine + glycine + ATP = N(1)-(5-phospho-beta-D-ribosyl)glycinamide + ADP + phosphate + H(+) [RHEA:17453]

Sub-pathway: N(2)-formyl-N(1)-(5-phospho-D-ribosyl)glycinamide from N(1)-(5-phospho-D-ribosyl)glycinamide (10-formyl THF route)
Step 1 of 1: phosphoribosylglycinamide formyltransferase 1 (EC 2.1.2.2). Genes: purN (A33Q_0082, S2EE33)
  N(1)-(5-phospho-beta-D-ribosyl)glycinamide + (6R)-10-formyltetrahydrofolate = N(2)-formyl-N(1)-(5-phospho-beta-D-ribosyl)glycinamide + (6S)-5,6,7,8-tetrahydrofolate + H(+) [RHEA:15053]

Sub-pathway: 5-amino-1-(5-phospho-D-ribosyl)imidazole from N(2)-formyl-N(1)-(5-phospho-D-ribosyl)glycinamide
Step 1 of 2: phosphoribosylformylglycinamidine synthase (EC 6.3.5.3). Genes: purL (A33Q_2951, S2D9Q0)
  N(2)-formyl-N(1)-(5-phospho-beta-D-ribosyl)glycinamide + L-glutamine + ATP + H2O = 2-formamido-N(1)-(5-O-phospho-beta-D-ribosyl)acetamidine + L-glutamate + ADP + phosphate + H(+) [RHEA:17129]
Step 2 of 2: phosphoribosylformylglycinamidine cyclo-ligase (EC 6.3.3.1). Genes: A33Q_4355 (S2CYM4)
  2-formamido-N(1)-(5-O-phospho-beta-D-ribosyl)acetamidine + ATP = 5-amino-1-(5-phospho-beta-D-ribosyl)imidazole + ADP + phosphate + H(+) [RHEA:23032]

Sub-pathway: 5-amino-1-(5-phospho-D-ribosyl)imidazole-4-carboxylate from 5-amino-1-(5-phospho-D-ribosyl)imidazole (N5-CAIR route)
Step 1 of 2: 5-(carboxyamino)imidazole ribonucleotide synthase (EC 6.3.4.18). Genes: purK (A33Q_4132, S2CZK0)
  5-amino-1-(5-phospho-beta-D-ribosyl)imidazole + hydrogencarbonate + ATP = 5-carboxyamino-1-(5-phospho-D-ribosyl)imidazole + ADP + phosphate + 2 H(+) [RHEA:19317]
Step 2 of 2: 5-(carboxyamino)imidazole ribonucleotide mutase (EC 5.4.99.18). Genes: purE (A33Q_4131, S2DQC5)
  5-carboxyamino-1-(5-phospho-D-ribosyl)imidazole + H(+) = 5-amino-1-(5-phospho-D-ribosyl)imidazole-4-carboxylate [RHEA:13193]

Sub-pathway: 5-amino-1-(5-phospho-D-ribosyl)imidazole-4-carboxamide from 5-amino-1-(5-phospho-D-ribosyl)imidazole-4-carboxylate
Step 1 of 2: phosphoribosylaminoimidazolesuccinocarboxamide synthase (EC 6.3.2.6). Genes: purC (A33Q_3550, S2D3Y8)
  5-amino-1-(5-phospho-D-ribosyl)imidazole-4-carboxylate + L-aspartate + ATP = (2S)-2-[5-amino-1-(5-phospho-beta-D-ribosyl)imidazole-4-carboxamido]succinate + ADP + phosphate + 2 H(+) [RHEA:22628]
Step 2 of 2: adenylosuccinate lyase (EC 4.3.2.2). Genes: A33Q_1957 (S2DDR6)
  (2S)-2-[5-amino-1-(5-phospho-beta-D-ribosyl)imidazole-4-carboxamido]succinate = 5-amino-1-(5-phospho-beta-D-ribosyl)imidazole-4-carboxamide + fumarate [RHEA:23920]
  N(6)-(1,2-dicarboxyethyl)-AMP = fumarate + AMP [RHEA:16853]

Sub-pathway: formate from 10-formyl-5,6,7,8-tetrahydrofolate
Step 1 of 1: formyltetrahydrofolate deformylase (EC 3.5.1.10). Genes: purU (A33Q_2620, S2D9X1)
  (6R)-10-formyltetrahydrofolate + H2O = (6S)-5,6,7,8-tetrahydrofolate + formate + H(+) [RHEA:19833]

Pathway: IMP biosynthesis via de novo pathway (purine metabolism) in Indibacter alkaliphilus LW1.
